scopoletin biosynthesis

Organism: Kalanchoe fedtschenkoi
Source: KfedtschenkoiCyc enzyme list, placed on PMN pathways by enzyme name (computationally predicted pathway/genome database)

Identifier: PWY-6792
Pathway class: Coumarins Biosynthesis
Linked pathways: (E)-caffeoyl-CoA -> phenylpropanoid biosynthesis
Evidence in the reference record: experimental
References: PMID 18547395

Summary (from the reference record of this pathway):
Scopoletin (7-hydroxy-6-methoxy coumarin) is a hydroxycoumarin. It is found in a number of plant species including Arabidopsis, cassava, sweet potato, sunflower, cotton and tobacco [PMID 19004461, 18547395]. Scopoletin is thought to be involved in plant defense responses. In tobacco, accumulation of scopoletin was shown to strongly correlate with tobacco mosaic virus-induced localized acquired resistance [PMID 12060240]. Scopoletin was indicated to have many pharmacological effects as well, such as antidepressant [PMID 20599906], anti-arthritic [PMID 21078410], anti-gastro-esophageal inflammatory [PMID 21163341], potential in ameliorate insulin resistance [PMID 20886413], and potential in treatment of hypertriglyceridemia [PMID 17786283]. In addition, it was also shown to have antitermite activity [PMID 20563628]. The biosynthesis pathway leading to scopoletin in plants is still largely unclear. Genetic and biochemical evidence in Arabidopsis supports that, in this plant, scopoletin is derived from feruloyl-CoA, not ferulate [PMID 18547395] as previously thought. A 2-oxoglutarate-dependent dioxygenase is responsible for the ortho-hydroxylation of feruloyl-CoA, an important branch point from lignin biosynthesis. Ortho-hydroxylation of the feruloyl-CoA aromatic ring is followed by trans-cis isomerization of the side chain, and subsequent lactonization to close the ring and yield scopoletin. The mechanism of the E-Z isomerization step in the biosynthesis of coumarins varies between genera or even species, for being either light-dependent photoisomerization or light-independent enzyme catalyzed isomerization [PMID 19004461]. It is not clear what mechanism is involved in the above depicted scopoletin biosynthesis pathway in Arabidopsis.

Steps:
1. S-adenosyl-L-methionine + (E)-caffeoyl-CoA => H+ + feruloyl-CoA + S-adenosyl-L-homocysteine (EC 2.1.1.104; CAFFEOYL-COA-O-METHYLTRANSFERASE-RXN)
   enzyme: caffeoyl-CoA O-methyltransferase, encoded by Kaladp0018s0073, Kaladp0018s0068, Kaladp0018s0180, Kaladp0016s0298, Kaladp0042s0285, Kaladp0011s0700, Kaladp0996s0003, Kaladp0015s0224, Kaladp0039s0439
2. feruloyl-CoA + 2-oxoglutarate + dioxygen => 6'-hydroxyferuloyl-CoA + succinate + CO2 (EC 1.14.11; RXN-12349)
   enzyme: 4-feruloyl 2-hydroxylase, encoded by Kaladp0010s0153, Kaladp0010s0151, Kaladp0011s0824, Kaladp0666s0037, Kaladp0427s0004
3. 6'-hydroxyferuloyl-CoA => scopoletin + coenzyme A (RXN-12350; spontaneous)

Genes (14): Kaladp0018s0073, Kaladp0018s0068, Kaladp0018s0180, Kaladp0016s0298, Kaladp0042s0285, Kaladp0011s0700, Kaladp0996s0003, Kaladp0015s0224, Kaladp0039s0439, Kaladp0010s0153, Kaladp0010s0151, Kaladp0011s0824, Kaladp0666s0037, Kaladp0427s0004
